Photosynthesis > photophosphorylation > photosystem II > PS-II complex
Populus trichocarpa, MapMan bin assignment (PLAZA 5.0)

Identifier: 1.1.1.2
Parent bin: Photosynthesis > photophosphorylation > photosystem II
Child terms with annotated genes: Photosynthesis > photophosphorylation > photosystem II > PS-II complex > reaction center complex (9); Photosynthesis > photophosphorylation > photosystem II > PS-II complex > component PsbTn (3); Photosynthesis > photophosphorylation > photosystem II > PS-II complex > component PsbW (2); Photosynthesis > photophosphorylation > photosystem II > PS-II complex > component PsbX (3); Photosynthesis > photophosphorylation > photosystem II > PS-II complex > component PsbY (2); Photosynthesis > photophosphorylation > photosystem II > PS-II complex > component PsbZ (1); Photosynthesis > photophosphorylation > photosystem II > PS-II complex > oxygen-evolving center (OEC) extrinsic components (6); Photosynthesis > photophosphorylation > photosystem II > PS-II complex > component PsbH (5); Photosynthesis > photophosphorylation > photosystem II > PS-II complex > component PsbK (1); Photosynthesis > photophosphorylation > photosystem II > PS-II complex > component PsbL (1); Photosynthesis > photophosphorylation > photosystem II > PS-II complex > component PsbM (2); Photosynthesis > photophosphorylation > photosystem II > PS-II complex > component PsbR (4); Photosynthesis > photophosphorylation > photosystem II > PS-II complex > component PsbTc (3)

Photosynthesis > photophosphorylation > photosystem II > PS-II complex > reaction center complex (9):
psbE, psbI, LOC127904143, LOC127904016, Potri.015G020100, LOC127904015, LOC127904145, LOC127905364, psbF

Photosynthesis > photophosphorylation > photosystem II > PS-II complex > component PsbTn (3):
Potri.001G265000, LOC18095071, LOC7467372

Photosynthesis > photophosphorylation > photosystem II > PS-II complex > component PsbW (2):
LOC7479997 LOC7476887

Photosynthesis > photophosphorylation > photosystem II > PS-II complex > component PsbX (3):
LOC7491998, LOC18100358, LOC18107703

Photosynthesis > photophosphorylation > photosystem II > PS-II complex > component PsbY (2):
LOC7460727, LOC7480941

Photosynthesis > photophosphorylation > photosystem II > PS-II complex > component PsbZ (1):
psbZ

Photosynthesis > photophosphorylation > photosystem II > PS-II complex > oxygen-evolving center (OEC) extrinsic components (6):
LOC7464819 LOC7490773 LOC7480481 LOC7473131 LOC7480710 LOC7495298

Photosynthesis > photophosphorylation > photosystem II > PS-II complex > component PsbH (5):
- Potri.011G074901
- Potri.002G174001
- Potri.019G028200
- Potri.011G074742
- Potri.011G113742

Photosynthesis > photophosphorylation > photosystem II > PS-II complex > component PsbK (1):
psbK

Photosynthesis > photophosphorylation > photosystem II > PS-II complex > component PsbL (1):
- psbL (photosystem II protein L)

Photosynthesis > photophosphorylation > photosystem II > PS-II complex > component PsbM (2):
Potri.012G101301 psbM

Photosynthesis > photophosphorylation > photosystem II > PS-II complex > component PsbR (4):
LOC18095761, LOC18095762, LOC7454978, LOC7470970

Photosynthesis > photophosphorylation > photosystem II > PS-II complex > component PsbTc (3):
Potri.011G074826, Potri.011G113800, Potri.019G028351
